A KEGG organism pathway
Organism: Bacteroides salyersiae (Prokaryotes > Bacteria > Bacteroidota > Bacteroides)
The steps and any description are KEGG's general ones. This genome's genes are matched to them by orthology.
Only part of this genome's gene assignments is listed here.

Reaction sequence 1:
1) (S)-Malate <=> Pyruvate + CO2. (S)-Malate + NADP+ <=> Pyruvate + CO2 + NADPH + H+ (R00216, EC 1.1.1.40). Catalysed by malate dehydrogenase (oxaloacetate-decarboxylating)(NADP+): K6V25_20305.
2) Pyruvate => Phosphoenolpyruvate. ATP + Pyruvate + Orthophosphate <=> AMP + Phosphoenolpyruvate + Diphosphate (R00206, EC 2.7.9.1). Catalysed by pyruvate, orthophosphate dikinase: ppdK (K6V25_16325).

Reaction sequence 2 (genes listed for only part of it):
1) CO2 + D-Ribulose 1,5-bisphosphate => 3-Phospho-D-glycerate. Reaction R00024.
2) 3-Phospho-D-glycerate => 3-Phospho-D-glyceroyl phosphate. ATP + 3-Phospho-D-glycerate <=> ADP + 3-Phospho-D-glyceroyl phosphate (R01512, EC 2.7.2.3). Catalysed by phosphoglycerate kinase: K6V25_19370.
3) 3-Phospho-D-glyceroyl phosphate => D-Glyceraldehyde 3-phosphate. D-Glyceraldehyde 3-phosphate + Orthophosphate + NAD+ <=> 3-Phospho-D-glyceroyl phosphate + NADH + H+ (R01061, EC 1.2.1.12). Catalysed by glyceraldehyde 3-phosphate dehydrogenase (phosphorylating): gap (K6V25_09025).
4) D-Glyceraldehyde 3-phosphate <=> Glycerone phosphate (R01015, EC 5.3.1.1). Catalysed by triosephosphate isomerase (TIM): tpiA (K6V25_00545).
5) D-Glyceraldehyde 3-phosphate + Glycerone phosphate => D-Fructose 1,6-bisphosphate. D-Fructose 1,6-bisphosphate <=> Glycerone phosphate + D-Glyceraldehyde 3-phosphate (R01068, EC 4.1.2.13). Catalysed by fructose-bisphosphate aldolase, class II: K6V25_19470; fructose-bisphosphate aldolase, class I: K6V25_19110.
6) D-Fructose 1,6-bisphosphate => D-Fructose 6-phosphate. D-Fructose 1,6-bisphosphate + H2O <=> D-Fructose 6-phosphate + Orthophosphate (R00762, EC 3.1.3.11). Catalysed by fructose-1,6-bisphosphatase III: K6V25_13215.
7) D-Fructose 6-phosphate + D-Glyceraldehyde 3-phosphate <=> D-Erythrose 4-phosphate + D-Xylulose 5-phosphate (R01067, EC 2.2.1.1). Catalysed by transketolase: K6V25_09580, K6V25_11860.
8) D-Erythrose 4-phosphate + Glycerone phosphate => Sedoheptulose 1,7-bisphosphate. Sedoheptulose 1,7-bisphosphate <=> Glycerone phosphate + D-Erythrose 4-phosphate (R01829, EC 4.1.2.13). Catalysed by fructose-bisphosphate aldolase, class II: K6V25_19470; fructose-bisphosphate aldolase, class I: K6V25_19110.
9) From the product of step 7: D-Erythrose 4-phosphate + D-Fructose 6-phosphate => Sedoheptulose 7-phosphate + D-Glyceraldehyde 3-phosphate. Sedoheptulose 7-phosphate + D-Glyceraldehyde 3-phosphate <=> D-Erythrose 4-phosphate + D-Fructose 6-phosphate (R08575, EC 2.2.1.2). Catalysed by transaldolase: fsa (K6V25_19090).
10) From the product of step 8: Sedoheptulose 1,7-bisphosphate => Sedoheptulose 7-phosphate. Reaction R01845.
11) Sedoheptulose 7-phosphate + D-Glyceraldehyde 3-phosphate <=> D-Ribose 5-phosphate + D-Xylulose 5-phosphate (R01641, EC 2.2.1.1). Catalysed by transketolase: K6V25_09580, K6V25_11860.
12) D-Ribose 5-phosphate <=> D-Ribulose 5-phosphate (R01056, EC 5.3.1.6). Catalysed by ribose 5-phosphate isomerase A: rpiA (K6V25_20370); ribose 5-phosphate isomerase B: rpiB (K6V25_11855).
13) From the product of step 11: D-Xylulose 5-phosphate => D-Ribulose 5-phosphate. D-Ribulose 5-phosphate <=> D-Xylulose 5-phosphate (R01529, EC 5.1.3.1). Catalysed by ribulose-phosphate 3-epimerase: rpe (K6V25_00450).
14) D-Ribulose 5-phosphate => D-Ribulose 1,5-bisphosphate. Reaction R01523.

Further reactions:
  Oxaloacetate => (S)-Malate. (S)-Malate + NAD+ <=> Oxaloacetate + NADH + H+ (R00342, EC 1.1.1.37). Catalysed by malate dehydrogenase: mdh (K6V25_00830), K6V25_06745.
  Oxaloacetate => Phosphoenolpyruvate. ATP + Oxaloacetate <=> ADP + Phosphoenolpyruvate + CO2 (R00341, EC 4.1.1.49). Catalysed by phosphoenolpyruvate carboxykinase (ATP): pckA (K6V25_02990).

This pathway is Carbon fixation in photosynthetic organisms - Bacteroides salyersiae.
KEGG pathway bsal00710
Class: Metabolism > Energy metabolism

Modules complete in this genome:
  CAM (Crassulacean acid metabolism), light (M00169)
